Organism: Pedobacter rhizosphaerae. Proteins placed by automatic annotation (unreviewed entries).

Sub-pathway: AMP from ADP
Step 1 of 1: adenylate kinase (EC 2.7.4.3). Genes: adk (SAMN04488023_108117, A0A1H9NTX8)
  AMP + ATP = 2 ADP [RHEA:12973]

Pathway: AMP biosynthesis via salvage pathway (purine metabolism) in Pedobacter rhizosphaerae.
